Organism: Abyssibius alkaniclasticus 960558, genome GCF_020447305.1 (Alphaproteobacteria); 5 of 8 orthologous groups of one pathway present.

- PdxB, 4-phosphoerythronate dehydrogenase (COG1052; EC 1.1.1.290): LGT41_RS01435 (WP_274128221.1, 321 aa), LGT41_RS04845 (WP_274128963.1, 328 aa), LGT41_RS05290 (WP_274129040.1, 327 aa)
  4-phospho-D-erythronate + NAD(+) = (R)-3-hydroxy-2-oxo-4-phosphooxybutanoate + NADH + H(+)
- dxs, Deoxyxylulose-5-phosphate synthase (COG1154; EC 2.2.1.7): LGT41_RS03910 (WP_274129658.1, 640 aa)
  D-glyceraldehyde 3-phosphate + pyruvate + H(+) = 1-deoxy-D-xylulose 5-phosphate + CO2
- pdxA, 4-hydroxy-L-threonine phosphate dehydrogenase PdxA (COG1995; EC 1.1.1.262): LGT41_RS02985 (WP_274128548.1, 323 aa)
  4-(phosphooxy)-L-threonine + NAD(+) = 3-amino-2-oxopropyl phosphate + CO2 + NADH
- pdxJ, Pyridoxine 5'-phosphate synthase PdxJ (COG0854; EC 2.6.99.2): LGT41_RS00530 (WP_274128044.1, 254 aa)
  3-amino-2-oxopropyl phosphate + 1-deoxy-D-xylulose 5-phosphate = pyridoxine 5'-phosphate + phosphate + 2 H2O + H(+)
- pdxH, Pyridoxine/pyridoxamine 5'-phosphate oxidase (COG0259; EC 1.4.3.5): LGT41_RS13450 (WP_274127418.1, 204 aa)
  (1) pyridoxamine 5'-phosphate + O2 + H2O = pyridoxal 5'-phosphate + H2O2 + NH4(+). (2) pyridoxine 5'-phosphate + O2 = pyridoxal 5'-phosphate + H2O2
Not found in this genome: pdxK (COG2240), SNZ1 (COG0214), SNZ2 (COG0311)

Pathway or system: Pyridoxal phosphate biosynthesis.
